PpGpp biosynthesis in Limnobaculum zhutongyuii

Class: Purine metabolism. Proteins placed by automatic annotation (unreviewed entries).

Sub-pathway: ppGpp from GDP
Step 1 of 1: guanosine-3',5'-bis(diphosphate) 3'-diphosphatase (EC 3.1.7.2). Genes: spoT (EKN56_00445, A0A411WG86)
  guanosine 3',5'-bis(diphosphate) + H2O = GDP + diphosphate + H(+) [RHEA:14253]

Sub-pathway: ppGpp from GTP
Step 2 of 2: guanosine-5'-triphosphate,3'-diphosphate diphosphatase (EC 3.6.1.40). Genes: gppA (EKN56_00900, A0A411WGH3)
  guanosine 3'-diphosphate 5'-triphosphate + H2O = guanosine 3',5'-bis(diphosphate) + phosphate + H(+) [RHEA:13073]
